A KEGG organism pathway
Organism: Mycetohabitans endofungorum B60
The steps and any description are KEGG's general ones. This genome's genes are matched to them by orthology.
Only part of this genome's gene assignments is listed here.

## Reactions
- (2S,3R)-3-Hydroxybutane-1,2,3-tricarboxylate <=> Succinate. (2S,3R)-3-Hydroxybutane-1,2,3-tricarboxylate <=> Pyruvate + Succinate (R00409, EC 4.1.3.30). Catalysed by isocitrate/methylisocitrate lyase: aceA (IHE33_13700); methylisocitrate lyase: prpB (IHE33_12585).
- Propanoyl-CoA <=> Propionyladenylate. Propionyladenylate + CoA <=> AMP + Propanoyl-CoA (R00926, EC 6.2.1.1). Catalysed by acetyl-CoA synthetase: acs (IHE33_07455).
- Propionyladenylate <=> Propanoate. ATP + Propanoate <=> Diphosphate + Propionyladenylate (R01354, EC 6.2.1.1). Catalysed by acetyl-CoA synthetase: acs.
- Enzyme N6-(dihydrolipoyl)lysine => Enzyme N6-(lipoyl)lysine. Enzyme N6-(dihydrolipoyl)lysine + NAD+ <=> Enzyme N6-(lipoyl)lysine + NADH + H+ (R07618, EC 1.8.1.4). Catalysed by dihydrolipoyl dehydrogenase: lpdA (IHE33_05975), lpdA (IHE33_07930).
- Acetyl-CoA => Malonyl-CoA. ATP + Acetyl-CoA + HCO3- <=> ADP + Orthophosphate + Malonyl-CoA (R00742, EC 6.4.1.2). Catalysed by acetyl-CoA carboxylase, biotin carboxylase subunit: accC (IHE33_02480).
- Succinate <=> Succinyl-CoA. ATP + Succinate + CoA <=> ADP + Orthophosphate + Succinyl-CoA (R00405, EC 6.2.1.5). Catalysed by succinyl-CoA synthetase alpha subunit: sucD (IHE33_10040); succinyl-CoA synthetase beta subunit: sucC (IHE33_10045).

This pathway is Propanoate metabolism - Mycetohabitans endofungorum B60.
KEGG pathway menf00640
Class: Metabolism > Carbohydrate metabolism
